Organism: Manihot esculenta
Source: CassavaCyc table of unknown date (computationally predicted pathway/genome database)

Reactions in order:
1. ATP + D-myo-inositol 1,3,4,5,6-pentakisphosphate => ADP + phytate + H+ (EC 2.7.1.158)
   enzyme: inositol-1,3,4,5,6-pentakisphosphate 2-kinase, encoded by Manes.05G156100, Manes.18G020000
2. ATP + phytate => ADP + 1D-myoinositol 5-diphosphate 1,2,3,4,6-pentakisphosphate (EC 2.7.4.21)
   enzyme: inositol hexakisphosphate kinase, encoded by Manes.15G175400, Manes.17G101700
3. 1D-myoinositol 5-diphosphate 1,2,3,4,6-pentakisphosphate + ATP => 3,5-bisdiphosphoinositol-1D-myo-inositol 2,3,4,6-tetrakisphosphate + ADP (EC 2.7.4.24)
   no enzyme is linked to this step in the database
4. ATP + phytate => ADP + 1D-myo-inositol 1-diphosphate 2,3,4,5,6-pentakisphosphate (EC 2.7.4.24)
   enzyme: inositol hexakisphosphate 1-kinase, encoded by Manes.15G175400
   follows step 1
5. 1D-myo-inositol 1-diphosphate 2,3,4,5,6-pentakisphosphate + ATP => 1D-myo-inositol 1,5-bis(diphosphate) 2,3,4,6-tetrakisphosphate + ADP (EC 2.7.4.21, 2.7.4.24)
   enzyme: 1-diphosphoinositol pentakisphosphate 5-kinase, encoded by Manes.15G175400, Manes.17G101700
6. ATP + phytate + H+ => ADP + 1D-myo-inositol 3-diphosphate 1,2,4,5,6-pentakisphosphate (EC 2.7.4)
   no enzyme is linked to this step in the database
   follows step 1
7. 1D-myo-inositol 3-diphosphate 1,2,4,5,6-pentakisphosphate + ATP => 3,5-bisdiphosphoinositol-1D-myo-inositol 2,3,4,6-tetrakisphosphate + ADP + H+ (EC 2.7.4.24)
   no enzyme is linked to this step in the database
8. 1D-myoinositol 5-diphosphate 1,2,3,4,6-pentakisphosphate + ATP => 1D-myo-inositol 1,5-bis(diphosphate) 2,3,4,6-tetrakisphosphate + ADP (EC 2.7.4.24)
   enzyme: 5-diphosphoinositol-pentakisphosphate 1-kinase, encoded by Manes.15G175400
   follows step 2
9. ATP + D-myo-inositol 1,3,4,5,6-pentakisphosphate => a diphospho-1D-myo-inositol tetrakisphosphate + ADP (EC 2.7.1)
   no enzyme is linked to this step in the database

Genes (4): Manes.05G156100, Manes.18G020000, Manes.15G175400, Manes.17G101700

The pathway described above is: inositol pyrophosphates biosynthesis

Identifier: PWY-6369
Synonyms: diphosphorylated inositol polyphosphates biosynthesis; inositol pyrophosphates biosynthesis
Pathway class: Cyclitol Biosynthesis
Evidence in the reference record: computational

Summary (from the reference record of this pathway):
In the early 1990s, two groups working independently discovered a novel subgroup of the inositol phosphate signaling family in which diphosphate groups are added to D-myo-inositol 1,3,4,5,6-pentakisphosphate and 1D-myo-inositol 1,2,3,4,5,6-hexakisphosphate [PMID 8440693, 8382679], forming compounds that are now known as "inositol pyrophosphates" or "diphosphoinositol polyphosphates" [PMID 16429326]. These molecules have been reported to be involved in the regulation of vesicle trafficking [PMID 12391334], transcription [PMID 12828642], chemotaxis [PMID 13678580], telomere maintenance [PMID 15561716, 15665079], apoptosis [PMID 15533939, 11337497], and DNA repair [PMID 11851397], and to mediate environmental stress responses [PMID 11956213, 15316027, 15342793, 15936174].

The concentration of the molecules appear to be tightly regulated with an extremely rapid turnover [PMID 19326391]. By inhibiting the enzymes that remove the pyrophosphate groups (encoded by NUDT3, NUDT4, NUDT10 and NUDT11) it was possible to calculate that their cellular pools were normally turning over at least 10 times every 40 min [PMID 8343137].

The pathway that leads to the biosynthesis of inositol pyrophosphates has been illucidated. Two main classes of enzymes are involved in yeast and mammals: 5-kinases (encoded in mammals by IP6K1, IP6K2 and IP6K3, and in yeast by KcsI) [PMID 10574768, 11502751] and 1/3 kinases (encoded in mammals by PPIP5K1 and PPIP5K2 and in yeast by Vip1) [PMID 17412958, 18981179].

All of these enzymes can phosphorylate 1D-myo-inositol 1,2,3,4,5,6-hexakisphosphate, generating either 1D-myoinositol 5-diphosphate 1,2,3,4,6-pentakisphosphate (in the case of IP6K) or a mixture of 1D-myo-inositol 1-diphosphate 2,3,4,5,6-pentakisphosphate and 1D-myo-inositol 3-diphosphate 1,2,4,5,6-pentakisphosphate (in the case of PPIP5K). These compounds, which contain a single pyrophosphate, are also known simply as InsP7. In addition, each enzyme class can continue to phosphorylate the product of the other enzyme class, resulting in a mixture of 1D-myo-inositol 1,5-bis(diphosphate) 2,3,4,6-tetrakisphosphate and 3,5-bisdiphosphoinositol-1D-myo-inositol 2,3,4,6-tetrakisphosphate, also known as InsP8 [PMID 18981179].

Another inositol pyrophosphate that is found in cells is a diphospho-1D-myo-inositol tetrakisphosphate, whose exact stereomeric structure has not been defined yet. This compound is synthesized from D-myo-inositol 1,3,4,5,6-pentakisphosphate by the three IP6K [PMID 10827188], as well as the inositol 1,3,4,6-tetrakisphosphate 5-kinase (IPMK) [PMID 11226235].
